Transferases: transferring sulfur-containing groups (EC 2.8) in the metabolic network seed_Seed243231_1 of Geobacter sulfurreducens (strain ATCC 51573 / DSM 12127 / PCA)

- Biotin synthase (rxn08180): (4R,5S)-dethiobiotin + sulfur + S-adenosyl-L-methionine => 5'-deoxyadenosine + biotin + H(+) + L-methionine [cytoplasm]. Genes: peg.1573. EC 2.8.1.6
